Protein glycosylation in Gossypium barbadense

Class: Protein modification. Proteins placed by automatic annotation (unreviewed entries).

Member: alpha-1,3-mannosyl-glycoprotein 2-beta-N-acetylglucosaminyltransferase (EC 2.4.1.101). Genes: ES319_A12G013100v1 (A0A5J5T8Q8)
  N(4)-(alpha-D-Man-(1->3)-[alpha-D-Man-(1->3)-[alpha-D-Man-(1->6)]-alpha-D-Man-(1->6)]-beta-D-Man-(1->4)-beta-D-GlcNAc-(1->4)-beta-D-GlcNAc)-L-asparaginyl-[protein] (N-glucan mannose isomer 5A1,2) + UDP-N-acetyl-alpha-D-glucosamine = N(4)-{beta-D-GlcNAc-(1->2)-alpha-D-Man-(1->3)-[alpha-D-Man-(1->3)-[alpha-D-Man-(1->6)]-alpha-D-Man-(1->6)]-beta-D-Man-(1->4)-beta-D-GlcNAc-(1->4)-beta-D-GlcNAc}-L-asparaginyl-[protein] + UDP + H(+) [RHEA:11456]
Member: alpha-1,6-mannosyl-glycoprotein 2-beta-N-acetylglucosaminyltransferase (EC 2.4.1.143). Genes: ES319_D11G162800v1 (A0A5J5PB07), ES319_D07G218100v1 (A0A5J5R0S6), ES319_A11G159300v1 (A0A5J5TRB8), ES319_A07G207900v1 (A0A5J5V5Q5)
  an N(4)-{beta-D-GlcNAc-(1->2)-alpha-D-Man-(1->3)-[alpha-D-Man-(1->6)]-beta-D-Man-(1->4)-beta-D-GlcNAc-(1->4)-beta-D-GlcNAc}-L-asparaginyl-[protein] + UDP-N-acetyl-alpha-D-glucosamine = N(4)-{beta-D-GlcNAc-(1->2)-alpha-D-Man-(1->3)-[beta-D-GlcNAc-(1->2)-alpha-D-Man-(1->6)]-beta-D-Man-(1->4)-beta-D-GlcNAc-(1->4)-beta-D-GlcNAc}-L-asparaginyl-[protein] + UDP + H(+) [RHEA:12941]
Member: UDP-N-acetylglucosamine--dolichyl-phosphate N-acetylglucosaminephosphotransferase (EC 2.7.8.15). Genes: ES319_D09G131300v1 (A0A5J5Q2K8), ES319_A09G127800v1 (A0A5J5UET8)
  a di-trans,poly-cis-dolichyl phosphate + UDP-N-acetyl-alpha-D-glucosamine = an N-acetyl-alpha-D-glucosaminyl-diphospho-di-trans,poly-cis-dolichol + UMP [RHEA:13289]
Member: dolichyl-phosphate beta-D-mannosyltransferase (EC 2.4.1.83). Genes: ES319_D02G114100v1 (A0A5J5SC03), ES319_D01G111400v1 (A0A5J5SME0), ES319_A02G097300v1 (A0A5J5WL45), ES319_A01G107300v1 (A0A5J5WUG1)
  a di-trans,poly-cis-dolichyl phosphate + GDP-alpha-D-mannose = a di-trans,poly-cis-dolichyl beta-D-mannosyl phosphate + GDP [RHEA:21184]
Member: dolichyl-diphosphooligosaccharide--protein glycotransferase (EC 2.4.99.18). Genes: ES319_D13G004500v1 (A0A5J5NGH0), ES319_D13G230500v1 (A0A5J5NQB7), ES319_D10G219900v1 (A0A5J5PUN3), ES319_D06G075900v1 (A0A5J5R1T2), ES319_A13G004300v1 (A0A5J5SYV5), ES319_A13G216400v1 (A0A5J5T5A9), ES319_A10G203300v1 (A0A5J5U6E9), ES319_A06G072400v1 (A0A5J5VAX4)
  a di-trans,poly-cis-dolichyl diphosphooligosaccharide + L-asparaginyl-[protein] = N(4)-(oligosaccharide-(1->4)-N-acetyl-beta-D-glucosaminyl-(1->4)-N-acetyl-beta-D-glucosaminyl)-L-asparaginyl-[protein] + a di-trans,poly-cis-dolichyl diphosphate + H(+) [RHEA:22980]
Member: GDP-Man:Man1GlcNAc2-PP-dolichol alpha-1,3-mannosyltransferase (EC 2.4.1.132); GDP-Man:Man2GlcNAc2-PP-dolichol alpha-1,6-mannosyltransferase (EC 2.4.1.257). Genes: ES319_A01G052700v1 (A0A5J5WU35)
  a beta-D-Man-(1->4)-beta-D-GlcNAc-(1->4)-alpha-D-GlcNAc-diphospho-di-trans,poly-cis-dolichol + GDP-alpha-D-mannose = an alpha-D-Man-(1->3)-beta-D-Man-(1->4)-beta-D-GlcNAc-(1->4)-alpha-D-GlcNAc-diphospho-di-trans,poly-cis-dolichol + GDP + H(+) [RHEA:29515]
  an alpha-D-Man-(1->3)-beta-D-Man-(1->4)-beta-D-GlcNAc-(1->4)-alpha-D-GlcNAc-diphospho-di-trans,poly-cis-dolichol + GDP-alpha-D-mannose = an alpha-D-Man-(1->3)-[alpha-D-Man-(1->6)]-beta-D-Man-(1->4)-beta-D-GlcNAc-(1->4)-alpha-D-GlcNAc-diphospho-di-trans,poly-cis-dolichol + GDP + H(+) [RHEA:29519]
Member: GDP-Man:Man2GlcNAc2-PP-dolichol alpha-1,6-mannosyltransferase (EC 2.4.1.257); GDP-Man:Man1GlcNAc2-PP-dolichol alpha-1,3-mannosyltransferase (EC 2.4.1.132). Genes: ES319_D01G051700v1 (A0A5J5SNR3)
  an alpha-D-Man-(1->3)-beta-D-Man-(1->4)-beta-D-GlcNAc-(1->4)-alpha-D-GlcNAc-diphospho-di-trans,poly-cis-dolichol + GDP-alpha-D-mannose = an alpha-D-Man-(1->3)-[alpha-D-Man-(1->6)]-beta-D-Man-(1->4)-beta-D-GlcNAc-(1->4)-alpha-D-GlcNAc-diphospho-di-trans,poly-cis-dolichol + GDP + H(+) [RHEA:29519]
  a beta-D-Man-(1->4)-beta-D-GlcNAc-(1->4)-alpha-D-GlcNAc-diphospho-di-trans,poly-cis-dolichol + GDP-alpha-D-mannose = an alpha-D-Man-(1->3)-beta-D-Man-(1->4)-beta-D-GlcNAc-(1->4)-alpha-D-GlcNAc-diphospho-di-trans,poly-cis-dolichol + GDP + H(+) [RHEA:29515]
Member: GDP-Man:Man3GlcNAc2-PP-dolichol alpha-1,2-mannosyltransferase (EC 2.4.1.131). Genes: ES319_D13G017600v1 (A0A5J5NGH1), ES319_A13G016800v1 (A0A5J5SXB0)
  an alpha-D-Man-(1->3)-[alpha-D-Man-(1->6)]-beta-D-Man-(1->4)-beta-D-GlcNAc-(1->4)-alpha-D-GlcNAc-diphospho-di-trans,poly-cis-dolichol + 2 GDP-alpha-D-mannose = an alpha-D-Man-(1->2)-alpha-D-Man-(1->2)-alpha-D-Man-(1->3)-[alpha-D-Man-(1->6)]-beta-D-Man-(1->4)-beta-D-GlcNAc-(1->4)-alpha-D-GlcNAc-diphospho-di-trans,poly-cis-dolichol + 2 GDP + 2 H(+) [RHEA:29523]
Member: ditrans,polycis-polyprenyl diphosphate synthase [(2E,6E)-farnesyl diphosphate specific] (EC 2.5.1.87). Genes: ES319_D13G052700v1 (A0A5J5NH95), ES319_A13G051200v1 (A0A5J5SV93), ES319_A12G017400v1 (A0A5J5T5E6)
  n isopentenyl diphosphate + (2E,6E)-farnesyl diphosphate = a di-trans,poly-cis-polyprenyl diphosphate + n diphosphate [RHEA:53008]
Other members. Genes: ES319_A04G135600v1 (A0A2P5VQ64), ES319_A09G197200v1 (A0A2P5W1L3), ES319_A12G215900v1 (A0A2P5W203), ES319_A11G040900v1 (A0A2P5W2F5), ES319_A13G108300v1 (A0A2P5W410), ES319_A06G046500v1 (A0A2P5WBC5), ES319_A09G094800v1 (A0A2P5XBU8), ES319_A07G216500v1 (A0A2P5XCE1), ES319_A01G055900v1 (A0A2P5XQE9), ES319_A01G081800v1 (A0A2P5XYU9), ES319_A02G098600v1 (A0A2P5Y2P7), ES319_A13G143300v1 (A0A2P5Y938), ES319_A13G096900v1 (A0A2P5Y9F9), ES319_A06G096700v1 (A0A2P5YJA3), ES319_A05G311100v1 (A0A2P5YJU6), ES319_A04G045000v1 (A0A2P5YNV7), ES319_1Z035800v1 (A0A5J5N9G2), ES319_1Z025800v1 (A0A5J5NB80), ES319_1Z145600v1 (A0A5J5NDR2), ES319_D13G052400v1 (A0A5J5NHG7), ES319_D13G100200v1 (A0A5J5NJH8), ES319_D13G106800v1 (A0A5J5NJX0), ES319_D13G044100v1 (A0A5J5NJY7), ES319_D13G141900v1 (A0A5J5NLM8), ES319_D13G176000v1 (A0A5J5NNS3), ES319_D13G196500v1 (A0A5J5NNV5), ES319_D12G267900v1 (A0A5J5P2U7), ES319_D12G186300v1 (A0A5J5P454), ES319_D11G013200v1 (A0A5J5P531), ES319_D11G040200v1 (A0A5J5P782), ES319_D11G142300v1 (A0A5J5PA57), ES319_D11G144300v1 (A0A5J5PB82), ES319_D11G275100v1 (A0A5J5PHT0), ES319_D11G377100v1 (A0A5J5PJD3), ES319_D10G013000v1 (A0A5J5PKA0), ES319_D10G048200v1 (A0A5J5PLP8), ES319_D10G149000v1 (A0A5J5PRH6), ES319_D10G291700v1 (A0A5J5PX63), ES319_D10G239600v1 (A0A5J5PYT9), ES319_D09G102400v1 (A0A5J5Q0Z8), ES319_D09G016400v1 (A0A5J5Q1W9), ES319_D09G202000v1 (A0A5J5Q593), ES319_D09G179400v1 (A0A5J5Q5D7), ES319_D09G226700v1 (A0A5J5Q5X8), ES319_D09G206200v1 (A0A5J5Q6G0), ES319_D08G100600v1 (A0A5J5QDB2), ES319_D08G190000v1 (A0A5J5QHI5), ES319_D08G277100v1 (A0A5J5QKV4), ES319_D08G302900v1 (A0A5J5QMC4), ES319_D07G078900v1 (A0A5J5QQ46), ES319_D07G169200v1 (A0A5J5QU61), ES319_D07G226800v1 (A0A5J5QUH4), ES319_D06G047400v1 (A0A5J5QXI5), ES319_D06G116600v1 (A0A5J5R0N4), ES319_D06G101700v1 (A0A5J5R3I3), ES319_D05G179500v1 (A0A5J5RDX6), ES319_D05G313100v1 (A0A5J5RJH5), ES319_1Z145500v1 (A0A5J5RMW1), ES319_D05G413200v1 (A0A5J5RP51), ES319_D04G157700v1 (A0A5J5RWH2), ES319_D04G176000v1 (A0A5J5RWU8), ES319_D04G182800v1 (A0A5J5RY36), ES319_D04G222900v1 (A0A5J5RZP2), ES319_D03G062900v1 (A0A5J5S0X5), ES319_D03G108600v1 (A0A5J5S3P6), ES319_D03G172800v1 (A0A5J5S5Y0), ES319_D03G010600v1 (A0A5J5S6A9), ES319_D02G115300v1 (A0A5J5SB71), ES319_D02G071000v1 (A0A5J5SCG8), ES319_D02G193800v1 (A0A5J5SF88), ES319_D01G007100v1 (A0A5J5SIP5), ES319_D01G054700v1 (A0A5J5SK06), ES319_D01G107700v1 (A0A5J5SMD5), ES319_D01G083200v1 (A0A5J5SPW3), ES319_D01G231900v1 (A0A5J5SSM3), ES319_A13G051000v1 (A0A5J5SVN0), ES319_A13G135600v1 (A0A5J5SYS6), ES319_A13G165300v1 (A0A5J5T097), ES319_A13G096800v1 (A0A5J5T0I2), ES319_A13G043400v1 (A0A5J5T0P1), ES319_A13G185300v1 (A0A5J5T134), ES319_A12G027000v1 (A0A5J5T570), ES319_A12G024200v1 (A0A5J5T854), ES319_A12G173600v1 (A0A5J5TBE5), ES319_A12G252900v1 (A0A5J5TEW6), ES319_A11G014400v1 (A0A5J5THT2), ES319_A11G141700v1 (A0A5J5TRC3), ES319_A11G259800v1 (A0A5J5TV14), ES319_A11G348100v1 (A0A5J5TWX7), ES319_A10G013000v1 (A0A5J5TXZ9), ES319_A10G048000v1 (A0A5J5TZE7), ES319_A10G112200v1 (A0A5J5U2N2), ES319_A10G141200v1 (A0A5J5U3I0), ES319_A10G221900v1 (A0A5J5U6E6), ES319_A10G265500v1 (A0A5J5U921), ES319_A09G015600v1 (A0A5J5U9Q9), ES319_A09G174300v1 (A0A5J5UGM8), ES319_A09G202000v1 (A0A5J5UHW3), ES319_A08G092100v1 (A0A5J5UNP6), ES319_A08G164700v1 (A0A5J5UTP9), ES319_A08G249000v1 (A0A5J5UWK3), ES319_A08G272700v1 (A0A5J5UXK7), ES319_A07G078800v1 (A0A5J5V154), ES319_A07G162600v1 (A0A5J5V4F4), ES319_A06G107800v1 (A0A5J5VCW1), ES319_A05G179000v1 (A0A5J5VQC4), ES319_A05G240300v1 (A0A5J5VTE6), ES319_A04G015900v1 (A0A5J5W1A1), ES319_A04G117700v1 (A0A5J5W4Y5), ES319_A04G141500v1 (A0A5J5W659), ES319_A04G146700v1 (A0A5J5W7X5), ES319_A04G175900v1 (A0A5J5W8P1), ES319_A03G028600v1 (A0A5J5W8P4), ES319_A03G002200v1 (A0A5J5W8R1), ES319_A03G088600v1 (A0A5J5WCN8), ES319_A03G119600v1 (A0A5J5WDN2), ES319_A03G157900v1 (A0A5J5WE23), ES319_A02G060800v1 (A0A5J5WL82), ES319_A02G128300v1 (A0A5J5WMH0), ES319_A02G183200v1 (A0A5J5WRM2), ES319_A01G006800v1 (A0A5J5WS70), ES319_A02G191600v1 (A0A5J5WSW9), ES319_A01G103900v1 (A0A5J5WUA7), ES319_A01G217400v1 (A0A5J5X0Z2)
